L-methionine biosynthesis via de novo pathway in Solimonas fluminis

Class: Amino-acid biosynthesis. Proteins placed by automatic annotation (unreviewed entries).

Sub-pathway: L-homoserine from L-aspartate
Step 1 of 3: aspartate kinase (EC 2.7.2.4). Genes: C3942_02440 (A0A2S5TLA9)
  L-aspartate + ATP = 4-phospho-L-aspartate + ADP [RHEA:23776]
Step 2 of 3: aspartate-semialdehyde dehydrogenase (EC 1.2.1.11). Genes: asd (C3942_21235, A0A2S5TAE3), asd (C3942_21250, A0A2S5TAF3)
  L-aspartate 4-semialdehyde + phosphate + NADP(+) = 4-phospho-L-aspartate + NADPH + H(+) [RHEA:24284]
Step 3 of 3: homoserine dehydrogenase (EC 1.1.1.3). Genes: C3942_19275 (A0A2S5TB87)
  L-homoserine + NAD(+) = L-aspartate 4-semialdehyde + NADH + H(+) [RHEA:15757]

Sub-pathway: O-succinyl-L-homoserine from L-homoserine
Step 1 of 1: homoserine O-succinyltransferase (EC 2.3.1.46). Genes: metXS (C3942_00355, A0A2S5TK57)
  L-homoserine + succinyl-CoA = O-succinyl-L-homoserine + CoA [RHEA:22008]

Sub-pathway: L-homocysteine from O-succinyl-L-homoserine
Step 1 of 1. Genes: metZ (C3942_16505, A0A2S5TCR3)
  O-succinyl-L-homoserine + hydrogen sulfide = L-homocysteine + succinate [RHEA:27826]

Sub-pathway: L-methionine from L-homocysteine (MetE route)
Step 1 of 1: 5-methyltetrahydropteroyltriglutamate--homocysteine S-methyltransferase (EC 2.1.1.14). Genes: metE (C3942_14375, A0A2S5TEW2)
  5-methyltetrahydropteroyltri-L-glutamate + L-homocysteine = tetrahydropteroyltri-L-glutamate + L-methionine [RHEA:21196]

Sub-pathway: L-methionine from L-homocysteine (MetH route)
Step 1 of 1: methionine synthase (EC 2.1.1.13). Genes: C3942_05940 (A0A2S5TJQ8)
  (6S)-5-methyl-5,6,7,8-tetrahydrofolate + L-homocysteine = (6S)-5,6,7,8-tetrahydrofolate + L-methionine [RHEA:11172]
